# DNA replication - Shewanella acanthi
KEGG pathway sach03030
Organism: Shewanella acanthi (Prokaryotes > Bacteria > other Gammaproteobacteria > Shewanella)
Genes are placed on KEGG's reference pathway by orthology. The organism may not use every step.
Only part of this genome's gene assignments is listed here.
Class: Genetic Information Processing > Replication and repair

## Genes
- ligA (K0H61_06675): DNA ligase (NAD+) [K01972; EC 6.5.1.2]
- dnaB (K0H61_02745): replicative DNA helicase [K02314; EC 5.6.2.3]
- dnaG (K0H61_13005): DNA primase [K02316; EC 2.7.7.101]
- polA (K0H61_17240): DNA polymerase I [K02335; EC 2.7.7.7]
- dnaE (K0H61_11775): DNA polymerase III subunit alpha [K02337; EC 2.7.7.7]
- dnaN (K0H61_00010): DNA polymerase III subunit beta [K02338; EC 2.7.7.7]
- holA (K0H61_04160): DNA polymerase III subunit delta [K02340; EC 2.7.7.7]
- holB (K0H61_07665): DNA polymerase III subunit delta' [K02341; EC 2.7.7.7]
- K0H61_08285: 3'-5' exonuclease [K02342; EC 2.7.7.7]
- dnaX (K0H61_10310): DNA polymerase III subunit gamma/tau [K02343; EC 2.7.7.7]
- ssb (K0H61_15200): single-strand DNA-binding protein [K03111]
- rnhA (K0H61_09920): ribonuclease HI [K03469; EC 3.1.26.4]
- rnhB (K0H61_11780): ribonuclease HII [K03470; EC 3.1.26.4]
